Organism: Cynara cardunculus var. scolymus

Inferred computationally, by protein orthology, from the curated rice pathway; names of forms and residue numbers follow that pathway's proteins.

Steps, following the curated links (steps without a link are placed after those that make their inputs):

Reaction 1: geranylgeranyl diphosphate->syn-copalyl diphosphate
Reaction: geranylgeranyl diphosphate => syn-copalyl diphosphate
Compartment: plastid stroma
Catalysed by: Homologues of ent-kaurene synthase (LOC_OS04G09900.1)
Where:
  geranylgeranyl diphosphate = 2-trans,6-trans,10-trans-geranylgeranyl diphosphate
  syn-copalyl diphosphate = 5alpha,9beta,10alpha-labda-8(20),13-dien-15-yl diphosphate
  Homologues of ent-kaurene synthase (LOC_OS04G09900.1) = any of Ccrd_003554, Ccrd_026002, Ccrd_026203, Ccrd_003574
Next: step 2

Reaction 2: syn-copalyl diphosphate->9beta-pimara-7,15-diene
Reaction: syn-copalyl diphosphate => 9beta-pimara-7,15-diene
Compartment: plastid stroma
Catalysed by: Homologues of ent-sandaracopimaradiene synthase (LOC_OS12G30824.1)
Where:
  Homologues of ent-sandaracopimaradiene synthase (LOC_OS12G30824.1) = any of Ccrd_000587, Ccrd_000588

Reaction 3: 3beta-Hydroxy-9beta-pimara-7,15-diene-19,6beta-olide->momilactone A
Reaction: 3beta-Hydroxy-9beta-pimara-7,15-diene-19,6beta-olide => momilactone A
Compartment: plastid stroma
Catalysed by: Homologues of sex determination protein tasselseed-2 (LOC_OS04G10010.1)
Where:
  Homologues of sex determination protein tasselseed-2 (LOC_OS04G10010.1) = any of Ccrd_000856, Ccrd_020316

Members (8): Ccrd_000587, Ccrd_000588, Ccrd_000856, Ccrd_003554, Ccrd_003574, Ccrd_020316, Ccrd_026002, Ccrd_026203

Pathway: Momilactone biosynthesis
Plant Reactome R-CCD-1119308; GO: diterpene phytoalexin biosynthetic process (GO:0051502)

Parent pathway: Secondary metabolism